Organism: Arabidopsis thaliana
Source: MapMan bin assignment (MapMan store resource 532)

Component PnsB1/NDF1 (1):
PnsB1

Component PnsB2/NDF2 (1):
- PnsB2 (NDH-dependent cyclic electron flow 1)

Component PnsB3/NDF4 (1):
PnsB3

Component PnsB4/NDF6 (1):
- PnsB4 (NDH dependent flow 6)

Component PnsB5/NDH18 (1):
- PnsB5 (NAD(P)H dehydrogenase 18)

MapMan bin: Photosynthesis > photophosphorylation > chlororespiration > NADH dehydrogenase-like (NDH) complex > subcomplex B
Identifier: 1.1.8.1.3
Parent bin: Photosynthesis > photophosphorylation > chlororespiration > NADH dehydrogenase-like (NDH) complex
Child terms with annotated genes: Photosynthesis > photophosphorylation > chlororespiration > NADH dehydrogenase-like (NDH) complex > subcomplex B > component PnsB1/NDF1 (1); Photosynthesis > photophosphorylation > chlororespiration > NADH dehydrogenase-like (NDH) complex > subcomplex B > component PnsB2/NDF2 (1); Photosynthesis > photophosphorylation > chlororespiration > NADH dehydrogenase-like (NDH) complex > subcomplex B > component PnsB3/NDF4 (1); Photosynthesis > photophosphorylation > chlororespiration > NADH dehydrogenase-like (NDH) complex > subcomplex B > component PnsB4/NDF6 (1); Photosynthesis > photophosphorylation > chlororespiration > NADH dehydrogenase-like (NDH) complex > subcomplex B > component PnsB5/NDH18 (1)
